MapMan bin: Vesicle trafficking > exocytic trafficking
Species: Olea europaea
Database: MapMan bin assignment (PLAZA 5.0)
Identifier: 22.5
Parent bin: Vesicle trafficking
Child terms with annotated genes: Vesicle trafficking > exocytic trafficking > Exocyst complex (49); Vesicle trafficking > exocytic trafficking > exocytosis regulation (7); Vesicle trafficking > exocytic trafficking > secretory vesicle trafficking (7)

Vesicle trafficking > exocytic trafficking > Exocyst complex (49):
- Oeu004413.1
- Oeu005009.1
- Oeu005582.1
- Oeu005712.4
- Oeu006736.1
- Oeu007408.1
- Oeu009593.2
- Oeu011345.1
- Oeu011939.2
- Oeu014129.1
- Oeu014495.2
- Oeu015217.1
- Oeu015218.3
- Oeu015606.1
- Oeu016495.1
- Oeu018537.1
- Oeu019271.1
- Oeu019777.1
- Oeu020393.1
- Oeu022989.1
- Oeu027630.1
- Oeu029607.1
- Oeu029616.1
- Oeu029817.1
- Oeu030245.1
- Oeu033277.1
- Oeu033874.1
- Oeu035360.1
- Oeu035650.1
- Oeu036591.1
- Oeu039623.2
- Oeu040281.1
- Oeu040349.1
- Oeu042182.1
- Oeu044549.2
- Oeu050063.1
- Oeu050647.1
- Oeu051019.1
- Oeu053604.1
- Oeu053622.1
- Oeu053623.1
- Oeu054117.1
- Oeu055802.1
- Oeu057876.1
- Oeu057899.1
- Oeu057900.1
- Oeu057903.2
- Oeu058520.1
- Oeu061165.1

Vesicle trafficking > exocytic trafficking > exocytosis regulation (7):
Oeu005146.2, Oeu058397.1, Oeu001192.1, Oeu024029.1, Oeu003272.3, Oeu031648.2, Oeu042232.1

Vesicle trafficking > exocytic trafficking > secretory vesicle trafficking (7):
Oeu019843.1 Oeu064560.1 Oeu000076.1 Oeu013204.1 Oeu029692.2 Oeu016563.1 Oeu056516.1
